# Other glycan degradation - Leptolyngbya sp. NIES-3755
KEGG pathway len00511
Organism: Leptolyngbya sp. NIES-3755 (Prokaryotes > Bacteria > Cyanobacteriota > Leptolyngbya)
Derived from the reference map by orthology, which does not show that the pathway is active here.
Class: Metabolism > Glycan biosynthesis and metabolism

Genes
- LEP3755_00310: hypothetical protein [K01191; EC 3.2.1.24]
- LEP3755_60800: hypothetical protein [K17108; EC 3.2.1.45]
